A KEGG organism pathway
Organism: Pseudomonas cavernae (Prokaryotes > Bacteria > other Gammaproteobacteria > Pseudomonas)
Projected from a reference pathway through KEGG orthologs, so not all of it need apply to this organism.
Only part of this genome's gene assignments is listed here.

## Genes
* petA (D3880_18400): ubiquinol-cytochrome c reductase iron-sulfur subunit [K00411; EC 7.1.1.8]
* D3880_18790: type III PLP-dependent enzyme [K01581; EC 4.1.1.17]

This pathway is Efferocytosis - Pseudomonas cavernae.
KEGG pathway pcav04148
Class: Cellular Processes > Transport and catabolism
